Organism: Acinonyx jubatus. Proteins placed by automatic annotation (unreviewed entries).

Sub-pathway: (R)-noradrenaline from dopamine
Step 1 of 1: dopamine beta-monooxygenase (EC 1.14.17.1). Genes: DBH (A0A6J1YQW9)
  dopamine + 2 L-ascorbate + O2 = (R)-noradrenaline + 2 monodehydro-L-ascorbate radical + H2O [RHEA:19117]

Pathway: (R)-noradrenaline biosynthesis (catecholamine biosynthesis) in Acinonyx jubatus.
